A KEGG organism pathway
Organism: Arcanobacterium canis (Prokaryotes > Bacteria > Actinomycetota > Arcanobacterium)
The steps and any description are KEGG's general ones. This genome's genes are matched to them by orthology.

## Genes
* P7079_06170: family 20 glycosylhydrolase [K12373; EC 3.2.1.52]
* P7079_06120: exo-alpha-sialidase [K01186; EC 3.2.1.18]

Name of this pathway: Lysosome - Arcanobacterium canis
KEGG pathway acas04142
Class: Cellular Processes > Transport and catabolism
